One subsystem of AGORA2 Dialister micraerophilus DSM 19965, a genome-scale metabolic model of Dialister micraerophilus DSM 19965, version 2.01: 7 reactions and 4 genes.

1. acyl-carrier protein synthase, EC 2.7.8.7
   apoprotein + CoA -> acyl carrier protein + H+ + adenosine 3,5-bismonophosphate(4-)  (cytosol)

2. Pantothenate Kinase, EC 2.7.1.33
   ATP + (R)-Pantothenate -> D-4-Phosphopantothenate + ADP + H+  (cytosol)
   Genes: HMPREF9083_RS01475

3. Phosphopantothenate-Cysteine Ligase, EC 6.3.2.-, 6.3.2.5
   D-4-Phosphopantothenate + ATP + L-cysteine -> N-((R)-4-Phosphopantothenoyl)-L-cysteine + AMP + H+ + Diphosphate  (cytosol)
   Genes: HMPREF9083_RS00170

4. Phosphopantothenoylcysteine Decarboxylase, EC 4.1.1.36
   N-((R)-4-Phosphopantothenoyl)-L-cysteine + H+ -> CO2 + Pantetheine 4-phosphate  (cytosol)
   Genes: HMPREF9083_RS00170 and HMPREF9083_RS00170

5. Phosphopantetheine Adenylyltransferase (Ec 2.7.7.3)
   ATP + H+ + Pantetheine 4-phosphate -> Dephospho-CoA + Diphosphate  (cytosol)
   Genes: HMPREF9083_RS01805

6. Dephospho Coenzyme A Kinase, EC 2.7.1.24
   ATP + Dephospho-CoA -> ADP + CoA + H+  (cytosol)
   Genes: HMPREF9083_RS01935

7. (R)-4-Phosphopantothenate:L-Cysteine Ligase Ec:6.3.2.5
   D-4-Phosphopantothenate + CTP + L-cysteine -> N-((R)-4-Phosphopantothenoyl)-L-cysteine + CMP + H+ + Diphosphate  (cytosol)
   Genes: HMPREF9083_RS00170

Genes: HMPREF9083_RS01935, HMPREF9083_RS01475, HMPREF9083_RS00170, HMPREF9083_RS01805

Subsystem: CoA synthesis